Organism: Nyctibius grandis. Proteins placed by automatic annotation (unreviewed entries).

Member: L-serine-phosphatidylethanolamine phosphatidyltransferase (EC 2.7.8.29). Genes: Ptdss1_1 (NYCGRA_R06291, A0A7L2GU41)
  a 1,2-diacyl-sn-glycero-3-phosphoethanolamine + L-serine = a 1,2-diacyl-sn-glycero-3-phospho-L-serine + ethanolamine [RHEA:27606]
  1-(1Z-octadecenyl)-2-(9Z-octadecenoyl)-sn-glycero-3-phosphoethanolamine + L-serine = 1-(1Z-octadecenyl)-2-(9Z-octadecenoyl)-sn-glycero-3-phospho-L-serine + ethanolamine [RHEA:41600]
  1-(1Z-octadecenyl)-2-(5Z,8Z,11Z,14Z- eicosatetraenoyl)-sn-glycero-3-phosphoethanolamine + L-serine = 1-(1Z-octadecenyl)-2-(5Z,8Z,11Z,14Z-eicosatetraenoyl)-sn-glycero-3-phospho-L-serine + ethanolamine [RHEA:41604]
  1-hexadecanoyl-2-(9Z-octadecenoyl)-sn-glycero-3-phosphoethanolamine + L-serine = 1-hexadecanoyl-2-(9Z-octadecenoyl)-sn-glycero-3-phospho-L-serine + ethanolamine [RHEA:41484]
  1-(1Z-octadecenyl)-2-(4Z,7Z,10Z,13Z,16Z,19Z-docosahexaenoyl)-sn-glycero-3-phosphoethanolamine + L-serine = 1-(1Z-octadecenyl)-2-(4Z,7Z,10Z,13Z,16Z,19Z-docosahexaenoyl)-sn-glycero-3-phospho-L-serine + ethanolamine [RHEA:41496]
  1-octadecanoyl-2-(5Z,8Z,11Z,14Z)-eicosatetraenoyl-sn-glycero-3-phosphoethanolamine + L-serine = 1-octadecanoyl-2-(5Z,8Z,11Z,14Z)-eicosatetraenoyl-sn-glycero-3-phosphoserine + ethanolamine [RHEA:41500]
  1-octadecanoyl-2-(9Z-octadecenoyl)-sn-glycero-3-phosphoethanolamine + L-serine = 1-octadecanoyl-2-(9Z-octadecenoyl)-sn-glycero-3-phospho-L-serine + ethanolamine [RHEA:40795]
  1-hexadecanoyl-2-(4Z,7Z,10Z,13Z,16Z,19Z-docosahexaenoyl)-sn-glycero-3-phosphoethanolamine + L-serine = 1-hexadecanoyl-2-(4Z,7Z,10Z,13Z,16Z,19Z-docosahexaenoyl)-sn-glycero-3-phosphoserine + ethanolamine [RHEA:41488]
  1-octadecanoyl-2-(4Z,7Z,10Z,13Z,16Z,19Z-docosahexaenoyl)-sn-glycero-3-phosphoethanolamine + L-serine = 1-octadecanoyl-2-(4Z,7Z,10Z,13Z,16Z,19Z-docosahexaenoyl)-sn-glycero-3-phosphoserine + ethanolamine [RHEA:41492]
Member: L-serine-phosphatidylethanolamine phosphatidyltransferase (EC 2.7.8.29). Genes: Ptdss1_0 (NYCGRA_R14486, A0A7L2G811)
  a 1,2-diacyl-sn-glycero-3-phosphoethanolamine + L-serine = a 1,2-diacyl-sn-glycero-3-phospho-L-serine + ethanolamine [RHEA:27606]
  a 1,2-diacyl-sn-glycero-3-phosphocholine + L-serine = a 1,2-diacyl-sn-glycero-3-phospho-L-serine + choline [RHEA:45088]

Pathway: phosphatidylserine biosynthesis (phospholipid metabolism) in Nyctibius grandis.
